Organism: Xenopus tropicalis

Inferred computationally, by protein orthology, from the curated human pathway; names of forms and residue numbers follow that pathway's proteins.

Steps in order:

Step 1. PKA phosphorylates GLI3
Equation: GLI3:SUFU [ciliary base] + 6 ATP [cytosol] -> 6 ADP [cytosol] + p6S-GLI3:SUFU [ciliary base]
Catalyst: PRKACA [ciliary base], cAMP-dependent protein kinase activity (EC 2.7.11.11)
Where:
  GLI3:SUFU = complex of SUFU, GLI3
  p6S-GLI3:SUFU = complex of SUFU, p6S-GLI3
  p6S-GLI3: with O-phospho-L-serine at 849, O-phospho-L-serine at 865, O-phospho-L-serine at 877, O-phospho-L-serine at 907, O-phospho-L-serine at 980, O-phospho-L-serine at 1006
PMID: 20154143, 17283082, 16611981, 16705181, 16371461
Follows, from another pathway: The intraflagellar transport A (IFT-A) complex is required for the transit of GLI:SUFU complexes to the ciliary base; cAMP dissociates PKA, promoting GLI processing
Followed by: step 2

Step 2. CK1 phosphorylates p-GLI3
Equation: 4 ATP [cytosol] + p6S-GLI3:SUFU [ciliary base] -> 4 ADP [cytosol] + p10S-GLI3:SUFU [ciliary base]
Catalyst: CSNK1A1 [cytosol], protein serine/threonine kinase activity (EC 2.7.11.-)
Where:
  p10S-GLI3:SUFU = complex of p10S-GLI3, SUFU
  p10S-GLI3: with O-phospho-L-serine at 849, O-phospho-L-serine at 865, O-phospho-L-serine at 877, O-phospho-L-serine at 907, O-phospho-L-serine at 980, O-phospho-L-serine at 1006, 4 x O-phospho-L-serine
PMID: 20154143, 21921029, 16705181, 16371461
Followed by: step 3

Step 3. GSK3 phosphorylates p-GLI3
Equation: p10S-GLI3:SUFU [ciliary base] + 3 ATP [cytosol] -> 3 ADP [cytosol] + p13S-GLI3:SUFU [ciliary base]
Catalyst: GSK3B [cytosol], protein serine/threonine kinase activity (EC 2.7.11.-)
Where:
  p13S-GLI3:SUFU = complex of p13S-GLI3, SUFU
  p13S-GLI3: with O-phospho-L-serine at 849, O-phospho-L-serine at 865, O-phospho-L-serine at 877, O-phospho-L-serine at 907, O-phospho-L-serine at 980, O-phospho-L-serine at 1006, 7 x O-phospho-L-serine
PMID: 16705181, 16371461
Followed by: step 4

Step 4. SCF(beta-TrCP) ubiquitinates p-GLI3
Equation: p13S-GLI3:SUFU [ciliary base] + ubiquitin [cytosol] -> 4xub-p13S-Gli3:SUFU [ciliary base]
Catalyst: BTRC:CUL1:RBX1:SKP1 [cytosol], ubiquitin-protein transferase activity (EC 6.3.2.19)
Where:
  ubiquitin = any of rps27a(1-76), ubc, uba52
  4xub-p13S-Gli3:SUFU = complex of SUFU, phospho-gli3
  phospho-gli3: with O-phospho-L-serine at 849, O-phospho-L-serine at 865, O-phospho-L-serine at 877, O-phospho-L-serine at 907, O-phospho-L-serine at 980, O-phospho-L-serine at 1006, 7 x O-phospho-L-serine, ubiquitinylated lysine at 773, ubiquitinylated lysine at 779, ubiquitinylated lysine at 784, ubiquitinylated lysine at 800
  BTRC:CUL1:RBX1:SKP1 = complex of RBX1, CUL1, BTRC, Ghost homologue of SKP1
PMID: 16705181, 16371461
Followed by: step 5

Step 5. GLI3 is partially degraded by the proteasome to yield the GLI3 repressor
Equation: 4xub-p13S-Gli3:SUFU [ciliary base] -> SUFU [cytosol] + gli3 [cytosol]
Catalyst: 26S proteasome [cytosol], endopeptidase activity
Where:
  26S proteasome = complex of 20S core particle, 19S regulatory particle
  20S core particle = complex of 2 20S CP inner ring, 2 20S CP outer ring
  20S CP inner ring = complex of PSMB2, Ghost homologue of PSMB3, Ghost homologue of PSMB5, PSMB1, Ghost homologue of PSMB6, Ghost homologue of PSMB7, Ghost homologue of PSMB4
  20S CP outer ring = complex of PSMA3, PSMA1, PSMA6, PSMA7, PSMA2, PSMA4, PSMA5
  19S regulatory particle = complex of 19S RP base, 19S RP lid
  19S RP base = complex of PSMD1, Ghost homologue of ADRM1, PSMC2:PSMC1:PSMD2, PSMC3:PSMC6, PSMC4:PSMC5
  PSMC2:PSMC1:PSMD2 = complex of PSMD2, PSMC2:PSMC1
  PSMC2:PSMC1 = complex of PSMC1, PSMC2
  PSMC3:PSMC6 = complex of PSMC3, PSMC6
  PSMC4:PSMC5 = complex of PSMC4, PSMC5
  19S RP lid = complex of 19S RP lid particle 2, PSMD8
  19S RP lid particle 2 = complex of 19S RP Lid Module 1, 19S RP lid particle 3
  19S RP Lid Module 1 = complex of PSMD11, PSMD7:PSMD12:PSMD13:PSMD14
  PSMD7:PSMD12:PSMD13:PSMD14 = complex of PSMD13, PSMD7, PSMD14, PSMD12
  19S RP lid particle 3 = complex of PSMD6, PSMD3, Ghost homologue of SEM1
PMID: 17283082, 21921029, 16705181, 10693759, 16371461
Leads on, in another pathway, to: GLI3R translocates to the nucleus

Genes (36): btrc, csnk1a1, cul1, gli3, gsk3b, prkaca, psma1, psma2, psma3, psma4, psma5, psma6, psma7, psmb1, psmb2, psmc1, psmc2, psmc3, psmc4, psmc5, psmc6, psmd1, psmd11, psmd12, psmd13, psmd14, psmd2, psmd3, psmd6, psmd7, psmd8, rbx1, rps27a, sufu, uba52, ubc

Name of the pathway: GLI3 is processed to GLI3R by the proteasome
Reactome R-XTR-5610785

Part of: Hedgehog 'off' state

PMID: 20154143, 17283082, 21921029, 16705181, 10693759, 16371461